A KEGG organism pathway
Organism: Caproicibacterium lactatifermentans (Prokaryotes > Bacteria > Clostridia > Caproicibacterium)
The steps and any description are KEGG's general ones. This genome's genes are matched to them by orthology.
Only part of this genome's gene assignments is listed here.

Genes:
- xth (GJQ69_05090): exodeoxyribonuclease III [K01142; EC 3.1.11.2]
- ligA (GJQ69_04895): DNA ligase (NAD+) [K01972; EC 6.5.1.2]
- polA (GJQ69_01270): DNA polymerase I [K02335; EC 2.7.7.7]
- mutY (GJQ69_02970): A/G-specific adenine glycosylase [K03575; EC 3.2.2.31]
- recJ (GJQ69_03035): single-stranded-DNA-specific exonuclease [K07462; EC 3.1.-.-]
- nth (GJQ69_06310): endonuclease III [K10773; EC 3.2.2.-, 4.2.99.18]

Name of this pathway: Base excision repair - Caproicibacterium lactatifermentans
KEGG pathway clf03410
Class: Genetic Information Processing > Replication and repair

Base excision repair (BER) is the predominant DNA damage repair pathway for the processing of small base lesions, derived from oxidation and alkylation damages. BER is normally defined as DNA repair initiated by lesion-specific DNA glycosylases and completed by either of the two sub-pathways: short-patch BER where only one nucleotide is replaced and long-patch BER where 2-13 nucleotides are replaced. Each sub-pathway of BER relies on the formation of protein complexes that assemble at the site of the DNA lesion and facilitate repair in a coordinated fashion. This process of complex formation appears to provide an increase in specificity and efficiency to the BER pathway, thereby facilitating the maintenance of genome integrity by preventing the accumulation of highly toxic repair intermediates.
